Organism: Pyrobaculum aerophilum IM2, genome GCF_000007225.1 (Crenarchaeota); 5 of 9 orthologous groups of one pathway present.

- NadA, Quinolinate synthase (COG0379; EC 2.5.1.72): PAE_RS10585 (WP_011009151.1, 307 aa)
- NadC, Nicotinate-nucleotide pyrophosphorylase (COG0157; EC 2.4.2.19): PAE_RS10580 (WP_011009150.1, 515 aa)
- PncB, Nicotinate phosphoribosyltransferase (COG1488; EC 6.3.4.21): PAE_RS10090 (WP_011009061.1, 386 aa)
- NadE, NAD+ synthase (COG0171; EC 6.3.1.5): PAE_RS03975 (WP_011007805.1, 267 aa)
- NadR, Nicotinamide mononucleotide adenylyltransferase (COG1056; EC 2.7.7.1): PAE_RS04710 (WP_011007960.1, 178 aa), PAE_RS07505 (WP_011008536.1, 168 aa)
Not found in this genome: NadB (COG0029), NadD (COG1057), PncC (COG1546), NadR3 (COG3172)

Pathway or system: NAD biosynthesis.
